Organism: Chlamydomonas reinhardtii
Source: MapMan bin assignment (MapMan 3, JGI v5.5)

Ribosome biogenesis (1):
- CHLRE_01g017500v5 (uncharacterized protein)

MapMan bin: protein > degradation > ubiquitin > E3 > RING;protein > synthesis
Parent bin: protein > degradation > ubiquitin > E3 > RING;protein
Child terms with annotated genes: protein > degradation > ubiquitin > E3 > RING;protein > synthesis > ribosome biogenesis (1)
